# Streptomycin biosynthesis - Candidatus Hepatoplasma vulgare
KEGG pathway hvu00521
Organism: Candidatus Hepatoplasma vulgare (Prokaryotes > Bacteria > Mycoplasmatota > Hepatoplasma)
Projected from a reference pathway through KEGG orthologs, so not all of it need apply to this organism.
Class: Metabolism > Biosynthesis of other secondary metabolites

Streptomycin is an aminocyclitol-aminoglycoside antibiotic produced by Streptomyces griseus. Streptomycin consists of aminocyclitol (streptidine), 6-deoxyhexose (streptose), and N-methyl-L-glucosamine moieties, which are formed by independent biosynthetic pathways. All of the moieties are derived from D-glucose. The streptidine moiety is synthesized via myo-inositol, which is then oxidized at C-1 and transaminated to give scyllo-inosamine. After phosphorylation, the compound is transamidinated by arginine. The same procedure is repeated at the C-3 position. The streptose moiety is made from D-glucose via a dTDP-glucose pathway. The exact biosynthetic route for the N-methyl-L-glucosamine moiety is unknown, though the biosynthetic gene cluster have been proposed.

## Reactions
- D-Glucose 1-phosphate <=> D-Glucose 6-phosphate (R08639, EC 5.4.2.2). Catalysed by phosphoglucomutase: HPAVJP_5700.
- D-Glucose => D-Glucose 6-phosphate. ATP + D-Glucose <=> ADP + D-Glucose 6-phosphate (R00299, EC 2.7.1.2). Catalysed by glucokinase: glcK (HPAVJP_0770).
